Protein biosynthesis > translation elongation > eEF1 aminoacyl-tRNA binding factor activity > eEF1B eEF1A-GDP-recycling complex
Sequoiadendron giganteum, MapMan bin assignment (PLAZA 5.0)

Identifier: 17.5.1.2
Parent bin: Protein biosynthesis > translation elongation > eEF1 aminoacyl-tRNA binding factor activity
Child terms with annotated genes: Protein biosynthesis > translation elongation > eEF1 aminoacyl-tRNA binding factor activity > eEF1B eEF1A-GDP-recycling complex > component eEF1B-beta/-delta (5); Protein biosynthesis > translation elongation > eEF1 aminoacyl-tRNA binding factor activity > eEF1B eEF1A-GDP-recycling complex > component eEF1B-gamma (1)

Protein biosynthesis > translation elongation > eEF1 aminoacyl-tRNA binding factor activity > eEF1B eEF1A-GDP-recycling complex > component eEF1B-beta/-delta (5):
SEGI_33255, SEGI_24634, SEGI_00500, SEGI_23222, SEGI_24901

Protein biosynthesis > translation elongation > eEF1 aminoacyl-tRNA binding factor activity > eEF1B eEF1A-GDP-recycling complex > component eEF1B-gamma (1):
SEGI_17097
